Clusters of the STRING functional association network
Organism: Xenorhabdus nematophila ATCC 19061

DNA restriction-modification system, and HsdM N-terminal domain: XNC1_RS00070, XNC1_RS00075, hsdR, hsdS, hsdM
Mixed, incl. DNA restriction-modification system, and HsdM N-terminal domain: XNC1_RS16565, XNC1_3929, XNC1_RS16570, XNC1_RS16575, XNC1_RS16580, XNC1_RS16585
Mixed, incl. HemN, C-terminal, and Regulation of pH: XNC1_1278, yfiH, XNC1_RS12980, yggS, yggT, yggW
Mostly uncharacterized, incl. DNA2/NAM7 helicase-like, C-terminal, and RNA repair: XNC1_RS24930, XNC1_RS12270, XNC1_2934, XNC1_RS23285, XNC1_RS13775, XNC1_RS24975, XNC1_RS13780, XNC1_RS15070, XNC1_RS15075, XNC1_RS15080, XNC1_RS17800, XNC1_4205, XNC1_RS17805, XNC1_RS23035, XNC1_4310, XNC1_RS18220, XNC1_RS24750, XNC1_4313, XNC1_4314, rlmJ, XNC1_RS23070
Mostly uncharacterized, incl. Protein kinase domain, and Transposase IS701-like: XNC1_RS24930, XNC1_RS12270, XNC1_2934, XNC1_RS23285, XNC1_RS15070, XNC1_RS15075, XNC1_RS15080, XNC1_RS17800, XNC1_4205, XNC1_RS17805, XNC1_RS23035
Mixed, incl. Transposase IS701-like, and ATP-dependent peptidase activity: XNC1_RS24930, XNC1_RS17800, XNC1_4205, XNC1_RS17805, XNC1_RS23035
Mixed, incl. RNA repair, and DNA2/NAM7 helicase-like, C-terminal: XNC1_4310, XNC1_RS18220, XNC1_RS24750, XNC1_4313, XNC1_4314
Primosome: priA, dnaB, dnaB-2, ssb-4, dnaB-3, dnaG
Mostly uncharacterized, incl. Integrase, catalytic core, and Plasmid pRiA4b, Orf3: XNC1_0013, XNC1_RS00060, XNC1_RS00065, XNC1_RS00385, XNC1_RS00390, XNC1_0086, XNC1_RS03305, XNC1_RS24830, XNC1_RS24835, XNC1_1016, XNC1_RS04275, XNC1_RS04280, XNC1_RS10610, XNC1_RS10615, XNC1_RS10620, XNC1_RS11020, XNC1_RS12555, XNC1_3013, XNC1_RS24550, XNC1_RS12560, aac(3), XNC1_RS25170, XNC1_RS24245, XNC1_3232, XNC1_3236, XNC1_3237, XNC1_RS15580
Mixed, incl. Integrase, catalytic core, and Protein of unknown function DUF2931: XNC1_0013, XNC1_RS00060, XNC1_RS00065, XNC1_RS03305, XNC1_RS24830, XNC1_RS24835, XNC1_1016, XNC1_RS04275, XNC1_RS04280, XNC1_RS10610, XNC1_RS10615, XNC1_RS10620, aac(3), XNC1_RS25170, XNC1_RS24245, XNC1_3232, XNC1_3236, XNC1_3237, XNC1_RS15580
Mixed, incl. Integrase, catalytic core, and Protein of unknown function DUF2931: XNC1_RS00065, XNC1_RS03305, XNC1_RS24830, XNC1_RS24835, XNC1_1016, XNC1_RS04275, XNC1_RS04280, XNC1_RS25170, XNC1_RS24245, XNC1_3232, XNC1_3236, XNC1_3237, XNC1_RS15580
Mixed, incl. RNA-directed DNA polymerase (reverse transcriptase), msDNA, and Integrase-like, catalytic domain superfamily: XNC1_RS00065, XNC1_RS24830, XNC1_RS24835, XNC1_1016, XNC1_RS04275, XNC1_RS04280, XNC1_RS15580
Mixed, incl. Protein of unknown function DUF2931, and Signaling receptor binding: XNC1_RS03305, XNC1_RS25170, XNC1_RS24245, XNC1_3232, XNC1_3236, XNC1_3237
Mixed, incl. Invasin/intimin cell-adhesion fragments, and Xenobiotic export from cell: XNC1_0013, XNC1_RS00060, XNC1_RS10610, XNC1_RS10615, XNC1_RS10620, aac(3)
Mixed, incl. Plasmid pRiA4b, Orf3, and FdhE-like superfamily: XNC1_RS00385, XNC1_RS00390, XNC1_0086, XNC1_RS12555, XNC1_3013, XNC1_RS24550, XNC1_RS12560
Mixed, incl. DedA family, and Regulation of single-species biofilm formation: XNC1_RS06305, XNC1_1471, umoD, XNC1_RS15820, yghB, ecfL
Mixed, incl. Translocase, and Protein flavinylation: XNC1_0801, XNC1_0802, XNC1_RS08580, XNC1_RS24880, XNC1_RS22825, XNC1_2044, yfeH, ydgK, rsxA, rsxB, rsxC, rsxD, rnfG, rsxE, XNC1_RS12610, nqrM, apbE, nqrF, rsxA-2, rsxE-2, nqrC, nqrB, nqrA, XNC1_RS14615, XNC1_3482, XNC1_3483, XNC1_3484, XNC1_3485, XNC1_RS15715, XNC1_RS21765, XNC1_RS18060
Mixed, incl. Translocase, and Protein flavinylation: XNC1_RS08580, XNC1_RS24880, XNC1_RS22825, XNC1_2044, yfeH, ydgK, rsxA, rsxB, rsxC, rsxD, rnfG, rsxE, XNC1_RS12610, nqrM, apbE, nqrF, rsxA-2, rsxE-2, nqrC, nqrB, nqrA, XNC1_RS15715, XNC1_RS21765, XNC1_RS18060
Translocase, and Protein flavinylation: yfeH, ydgK, rsxA, rsxB, rsxC, rsxD, rnfG, rsxE, XNC1_RS12610, nqrM, apbE, nqrF, rsxA-2, rsxE-2, nqrC, nqrB, nqrA, XNC1_RS18060
Sodium transport, and Protein flavinylation: XNC1_RS12610, nqrM, apbE, nqrF, rsxA-2, rsxE-2, nqrC, nqrB, nqrA, XNC1_RS18060
Sodium transport: rsxA-2, rsxE-2, nqrC, nqrB, nqrA
4Fe-4S dicluster domain, and NqrDE/RnfAE: rsxA, rsxB, rsxC, rsxD, rnfG, rsxE
Transposase, Synechocystis PCC 6803, and DNA integration: XNC1_RS14615, XNC1_3482, XNC1_3483, XNC1_3484, XNC1_3485
Mixed, incl. DDE domain, and Iron ion homeostasis: XNC1_RS00320, XNC1_RS00325, XNC1_RS01125, XNC1_RS23575, XNC1_RS03300, XNC1_RS03310, nilR, nilQ, XNC1_2169, XNC1_RS09160, nilB, nilA, nilC, XNC1_RS22930, XNC1_4439, XNC1_RS18755, XNC1_4441, feoA, feoB, yhgG, XNC1_4445, XNC1_4446, XNC1_4447, XNC1_4448, prlC, yhiQ, XNC1_RS19545
DNA polymerase III complex: dnaN, dnaX, holA, holB, dnaE
Mixed, incl. DDE domain, and Iron ion homeostasis: XNC1_RS00320, XNC1_RS00325, XNC1_RS01125, XNC1_RS23575, XNC1_RS03300, XNC1_RS03310, XNC1_2169, XNC1_RS09160, XNC1_RS22930, XNC1_4439, XNC1_RS18755, XNC1_4441, feoA, feoB, yhgG, XNC1_4445, XNC1_4446, XNC1_4447, XNC1_4448, prlC, yhiQ, XNC1_RS19545
Mixed, incl. DDE domain, and Iron ion homeostasis: XNC1_RS00320, XNC1_RS00325, XNC1_RS03300, XNC1_RS03310, XNC1_4439, XNC1_RS18755, XNC1_4441, feoA, feoB, yhgG, XNC1_4445, XNC1_4446, XNC1_4447, XNC1_4448, prlC, yhiQ, XNC1_RS19545
DDE domain, and Peptidase M3A/M3B: XNC1_RS00320, XNC1_RS00325, XNC1_RS03300, XNC1_RS03310, XNC1_4446, XNC1_4447, XNC1_4448, prlC, yhiQ, XNC1_RS19545
DDE domain: XNC1_RS00325, XNC1_RS03300, XNC1_RS03310, XNC1_4446, XNC1_4448
Mixed, incl. Iron ion homeostasis, and FMN-binding split barrel: XNC1_4439, XNC1_RS18755, XNC1_4441, feoA, feoB, yhgG, XNC1_4445
Mixed, incl. Surface lipoprotein assembly modifier, and Helix-turn-helix XRE-family like proteins: nilR, nilQ, nilB, nilA, nilC
Mixed, incl. TcdA/TcdB pore forming domain, and Exit from host cell: pirB, pirA, XNC1_2027, XNC1_RS08585, XNC1_RS08590, XNC1_RS22220, XNC1_2031, yeaL, XNC1_2659, XNC1_2660
Mixed, incl. TcdA/TcdB pore forming domain, and Exit from host cell: XNC1_2027, XNC1_RS08585, XNC1_RS08590, XNC1_RS22220, XNC1_2031
Mixed, incl. RNA-directed DNA polymerase activity, and Defense response to virus: XNC1_0120, XNC1_0122, XNC1_0123, XNC1_RS24640, XNC1_0299, XNC1_0300, XNC1_RS23925, XNC1_RS01300, XNC1_0308, XNC1_0309, XNC1_RS01315, ltrA, XNC1_1807, XNC1_1808, XNC1_1810, XNC1_1896, XNC1_1897, XNC1_1898, XNC1_2597, XNC1_RS10880, XNC1_2600, XNC1_2601, XNC1_RS12150, XNC1_RS12155, XNC1_RS12160, XNC1_RS15290, XNC1_RS15640, XNC1_RS15645, XNC1_RS15650, casA, casB, cas7e, cas5e, cas6e, cas1, cas2e, XNC1_4395, XNC1_4572, XNC1_RS19295, ygfF
Mixed, incl. RNA-directed DNA polymerase activity, and Oligopeptide transport: XNC1_0120, XNC1_0122, XNC1_0123, XNC1_RS24640, XNC1_0299, XNC1_0300, XNC1_RS23925, XNC1_RS01300, XNC1_0308, XNC1_0309, XNC1_RS01315, ltrA, XNC1_1807, XNC1_1808, XNC1_1810, XNC1_1897, XNC1_1898, XNC1_2597, XNC1_RS10880, XNC1_2600, XNC1_2601, XNC1_4395, XNC1_4572, XNC1_RS19295, ygfF
Mixed, incl. RNA-directed DNA polymerase activity: XNC1_0120, XNC1_0122, XNC1_0123, XNC1_RS24640, XNC1_0299, XNC1_0300, XNC1_RS23925, XNC1_RS01300, XNC1_0308, XNC1_0309, XNC1_RS01315, ltrA, XNC1_1807, XNC1_1808, XNC1_1810, XNC1_1898, XNC1_2597, XNC1_RS10880, XNC1_2600, XNC1_2601, XNC1_4395
RNA-directed DNA polymerase, and Group II intron, maturase-specific domain: XNC1_0120, XNC1_0122, XNC1_0123, XNC1_RS01315, ltrA, XNC1_1807, XNC1_1808, XNC1_1810, XNC1_1898, XNC1_2597, XNC1_RS10880, XNC1_2600, XNC1_2601, XNC1_4395
RNA-directed DNA polymerase: XNC1_0122, XNC1_0123, XNC1_RS01315, ltrA, XNC1_1810, XNC1_1898, XNC1_4395
Mixed, incl. RNA-directed DNA polymerase activity: XNC1_RS24640, XNC1_0299, XNC1_0300, XNC1_RS23925, XNC1_RS01300, XNC1_0308, XNC1_0309
Mixed, incl. Defense response to virus, and Zinc finger, CHC2-type: XNC1_1896, XNC1_RS12150, XNC1_RS12155, XNC1_RS12160, XNC1_RS15290, XNC1_RS15640, XNC1_RS15645, XNC1_RS15650, casA, casB, cas7e, cas5e, cas6e, cas1, cas2e
